CMP-3-deoxy-D-manno-octulosonate biosynthesis in Moraxella caprae

Class: Nucleotide-sugar biosynthesis. Proteins placed by automatic annotation (unreviewed entries).

Sub-pathway: CMP-3-deoxy-D-manno-octulosonate from 3-deoxy-D-manno-octulosonate and CTP
Step 1 of 1: 3-deoxy-manno-octulosonate cytidylyltransferase (EC 2.7.7.38). Genes: kdsB (NCTC12877_02448, A0A378R2F1)
  3-deoxy-alpha-D-manno-oct-2-ulosonate + CTP = CMP-3-deoxy-beta-D-manno-octulosonate + diphosphate [RHEA:23448]
